5-methoxycarbonylmethyl-2-thiouridine-tRNA biosynthesis in Metschnikowia pulcherrima

Class: tRNA modification. Proteins placed by automatic annotation (unreviewed entries).

Other members. Genes: HF325_006454 (A0A8H7GKZ0), HF325_003736 (A0A8H7GPD2), URM1 (HF325_003672, A0A8H7GU80), HF325_001379 (A0A8H7GWL2), HF325_005394 (A0A8H7LAI2), NCS6 (HF325_002331, A0A8H7LAQ8)
